A KEGG organism pathway
Organism: Auritidibacter ignavus (Prokaryotes > Bacteria > Actinomycetota > Auritidibacter)
Derived from the reference map by orthology, which does not show that the pathway is active here.
Only part of this genome's gene assignments is listed here.

Reactions:
  Perillyl aldehyde => Perillic acid. Perillyl aldehyde + H2O + NAD+ <=> Perillic acid + NADH + H+ (R06366, EC 1.2.1.3). Catalysed by aldehyde dehydrogenase (NAD+): QDX25_08745.

The pathway described above: Limonene and pinene degradation - Auritidibacter ignavus
KEGG pathway aig00903
Class: Metabolism > Metabolism of terpenoids and polyketides
